Complex: Predicted complex APPL1-APPL2-DOCK9-GIPC1 and others
Organism: Homo sapiens
Complex Portal accession: CPX-11582

Components:
- GIPC1 (PDZ domain-containing protein GIPC1, UniProt O14908)
- APPL2 (DCC-interacting protein 13-beta, UniProt Q8NEU8)
- GIPC3 (PDZ domain-containing protein GIPC3, UniProt Q8TF64)
- GIPC2 (PDZ domain-containing protein GIPC2, UniProt Q8TF65)
- MS4A10 (Membrane-spanning 4-domains subfamily A member 10, UniProt Q96PG2)
- DOCK9 (Dedicator of cytokinesis protein 9, UniProt Q9BZ29)
- SH3BP4 (SH3 domain-binding protein 4, UniProt Q9P0V3)
- APPL1 (DCC-interacting protein 13-alpha, UniProt Q9UKG1)

hu.MAP: huMAP3_13127.1
Evidence: machine learning method evidence used in automatic assertion (ECO:0008004)